Regulon: Lus10025340.g targets
Species: Linum usitatissimum
Database: PlantRegMap

Targets with a motif in a conserved element (207):
Lus10041097.g, Lus10029437.g, Lus10014287.g, Lus10039338.g, Lus10032545.g, Lus10039836.g, Lus10005677.g, Lus10011821.g, Lus10023864.g, Lus10011154.g, Lus10007999.g, Lus10017694.g, Lus10023119.g, Lus10027376.g, Lus10028829.g, Lus10034090.g, Lus10003284.g, Lus10034218.g, Lus10021317.g, Lus10002541.g, Lus10009801.g, Lus10040912.g, Lus10016299.g, Lus10010779.g, Lus10028203.g,
Lus10016242.g, Lus10005499.g, Lus10029644.g, Lus10038561.g, Lus10034940.g, Lus10014460.g, Lus10017729.g, Lus10034677.g, Lus10015552.g, Lus10022557.g, Lus10015294.g, Lus10036426.g, Lus10040082.g, Lus10011556.g, Lus10011643.g, Lus10029143.g, Lus10001591.g, Lus10037378.g, Lus10002188.g, Lus10043059.g, Lus10025046.g, Lus10005543.g, Lus10021564.g, Lus10042652.g, Lus10030968.g,
Lus10006061.g, Lus10038302.g, Lus10005664.g, Lus10027146.g, Lus10025234.g, Lus10015826.g, Lus10030845.g, Lus10016911.g, Lus10022821.g, Lus10015891.g, Lus10017857.g, Lus10010024.g, Lus10026887.g, Lus10039846.g, Lus10041552.g, Lus10015658.g, Lus10020388.g, Lus10022482.g, Lus10018847.g, Lus10026792.g, Lus10011953.g, Lus10028252.g, Lus10020354.g, Lus10021308.g, Lus10024989.g,
Lus10014461.g, Lus10001651.g, Lus10036720.g, Lus10007543.g, Lus10042061.g, Lus10009387.g, Lus10012546.g, Lus10007424.g, Lus10007681.g, Lus10004465.g, Lus10012571.g, Lus10013022.g, Lus10041030.g, Lus10007799.g, Lus10000461.g, Lus10021628.g, Lus10019696.g, Lus10011104.g, Lus10029780.g, Lus10007303.g, Lus10002677.g, Lus10001186.g, Lus10022757.g, Lus10020654.g, Lus10000816.g,
Lus10006374.g, Lus10002194.g, Lus10016283.g, Lus10013365.g, Lus10019616.g, Lus10016556.g, Lus10043058.g, Lus10034708.g, Lus10034891.g, Lus10020051.g, Lus10024625.g, Lus10032942.g, Lus10037657.g, Lus10032190.g, Lus10018930.g, Lus10002026.g, Lus10027122.g, Lus10036411.g, Lus10029360.g, Lus10007273.g, Lus10002167.g, Lus10016363.g, Lus10031743.g, Lus10028216.g, Lus10005951.g,
Lus10024246.g, Lus10031946.g, Lus10033611.g, Lus10023717.g, Lus10039306.g, Lus10019273.g, Lus10032692.g, Lus10018601.g, Lus10006702.g, Lus10019979.g, Lus10033333.g, Lus10025199.g, Lus10026335.g, Lus10018887.g, Lus10028396.g, Lus10018973.g, Lus10002676.g, Lus10010420.g, Lus10018106.g, Lus10021764.g, Lus10001700.g, Lus10016091.g, Lus10025069.g, Lus10029152.g, Lus10042879.g,
Lus10029114.g, Lus10033129.g, Lus10016663.g, Lus10007247.g, Lus10037874.g, Lus10009779.g, Lus10026165.g, Lus10028890.g, Lus10025656.g, Lus10012286.g, Lus10003804.g, Lus10006245.g, Lus10022222.g, Lus10039180.g, Lus10020355.g, Lus10005116.g, Lus10040742.g, Lus10022302.g, Lus10040349.g, Lus10013661.g, Lus10039012.g, Lus10038083.g, Lus10017020.g, Lus10034267.g, Lus10021358.g,
Lus10001516.g, Lus10012122.g, Lus10036410.g, Lus10038990.g, Lus10040435.g, Lus10029520.g, Lus10001731.g, Lus10028348.g, Lus10023679.g, Lus10011153.g, Lus10024384.g, Lus10005339.g, Lus10030106.g, Lus10026983.g, Lus10030368.g, Lus10039511.g, Lus10029506.g, Lus10035068.g, Lus10043449.g, Lus10022176.g, Lus10034578.g, Lus10007291.g, Lus10017893.g, Lus10035915.g, Lus10011240.g,
Lus10036534.g, Lus10027274.g, Lus10008068.g, Lus10028834.g, Lus10025731.g, Lus10021378.g, Lus10042949.g
